Mycolic acid biosynthesis in Propionicimonas paludicola

Class: Lipid metabolism. Proteins placed by automatic annotation (unreviewed entries).

Member: enoyl-[acyl-carrier-protein] reductase (NADH) (EC 1.3.1.9). Genes: ATK74_1470 (A0A2A9CS50)
  a 2,3-saturated acyl-[ACP] + NAD(+) = a (2E)-enoyl-[ACP] + NADH + H(+) [RHEA:10240]
